UMP biosynthesis via de novo pathway in Paraprevotella clara YIT 11840

Class: Pyrimidine metabolism. Proteins placed by automatic annotation (unreviewed entries).

Sub-pathway: (S)-dihydroorotate from bicarbonate
Step 1 of 3: carbamoyl-phosphate synthase (glutamine-hydrolyzing) (EC 6.3.5.5); glutaminase (EC 3.5.1.2). Genes: carA (HMPREF9441_03120, G5SUQ9)
  hydrogencarbonate + L-glutamine + 2 ATP + H2O = carbamoyl phosphate + L-glutamate + 2 ADP + phosphate + 2 H(+) [RHEA:18633]
  L-glutamine + H2O = L-glutamate + NH4(+) [RHEA:15889]
Step 2 of 3: aspartate carbamoyltransferase (EC 2.1.3.2). Genes: pyrB (HMPREF9441_03649, G5SW76)
  carbamoyl phosphate + L-aspartate = N-carbamoyl-L-aspartate + phosphate + H(+) [RHEA:20013]

Sub-pathway: UMP from orotate
Step 1 of 2: orotate phosphoribosyltransferase (EC 2.4.2.10). Genes: pyrE (HMPREF9441_00959, G5SNM8)
  orotidine 5'-phosphate + diphosphate = orotate + 5-phospho-alpha-D-ribose 1-diphosphate [RHEA:10380]
Step 2 of 2: orotidine-5'-phosphate decarboxylase (EC 4.1.1.23). Genes: HMPREF9441_02540 (G5ST40)
  orotidine 5'-phosphate + H(+) = UMP + CO2 [RHEA:11596]

Not placed at a step:
Member. Genes: pyrD (HMPREF9441_03207, G5SUZ2)
  (S)-dihydroorotate + A = orotate + AH2 [RHEA:18073]
